Styrene degradation - Chelatococcus sp. CO-6
KEGG pathway chel00643
Organism: Chelatococcus sp. CO-6 (Prokaryotes > Bacteria > Alphaproteobacteria > Chelatococcus)
Derived from the reference map by orthology, which does not show that the pathway is active here.
Class: Metabolism > Xenobiotics biodegradation and metabolism

Reactions:
Homogentisate => 4-Maleylacetoacetate. Homogentisate + Oxygen <=> 4-Maleylacetoacetate (R02519, EC 1.13.11.5). Catalysed by homogentisate 1,2-dioxygenase: AL346_18215, AL346_23590.
4-Maleylacetoacetate <=> 4-Fumarylacetoacetate (R03181, EC 5.2.1.2). Catalysed by maleylacetoacetate isomerase: AL346_18185, AL346_23585.
4-Fumarylacetoacetate => Fumarate + Acetoacetate. Acetoacetate + Fumarate <=> 4-Fumarylacetoacetate + H2O (R01364, EC 3.7.1.2). Catalysed by fumarylacetoacetase: AL346_18180; fumarylacetoacetate (FAA) hydrolase: AL346_14505.
Acrylic acid => Propenoyl-CoA. Acetyl-CoA + Acrylic acid <=> Acetate + Propenoyl-CoA (R05509, EC 2.8.3.12). Catalysed by glutaconate CoA-transferase, subunit A: AL346_23895; glutaconate CoA-transferase, subunit B: AL346_23890.
Acrylonitrile => Acrylamide. Acrylamide <=> Acrylonitrile + H2O (R05379, EC 4.2.1.84). Catalysed by nitrile hydratase subunit alpha: AL346_03505; nitrile hydratase subunit beta: AL346_03500.
Acrylamide => Acrylic acid. Acrylic acid + Ammonia <=> Acrylamide + H2O (R05551, EC 3.5.1.4). Catalysed by amidase: AL346_13540, AL346_13635.
Phenylacetonitrile => 2-Phenylacetamide. Phenylacetonitrile + H2O <=> 2-Phenylacetamide (R07854, EC 4.2.1.84). Catalysed by nitrile hydratase subunit alpha: AL346_03505; nitrile hydratase subunit beta: AL346_03500.
2-Phenylacetamide => Phenylacetic acid. 2-Phenylacetamide + H2O <=> Phenylacetic acid + Ammonia (R02540, EC 3.5.1.4). Catalysed by amidase: AL346_13540, AL346_13635.
